Protein homeostasis > ubiquitin-proteasome system > ubiquitin-fold protein conjugation > ubiquitin conjugation (ubiquitylation) > ubiquitin-ligase E3 activities > RBR-type E3 ligase activities > plant-specific E3 ubiquitin ligase (RSL/RFA)
Asparagus officinalis, MapMan bin assignment (PLAZA 5.0)

Identifier: 19.2.2.1.4.4.4
Parent bin: Protein homeostasis > ubiquitin-proteasome system > ubiquitin-fold protein conjugation > ubiquitin conjugation (ubiquitylation) > ubiquitin-ligase E3 activities > RBR-type E3 ligase activities

Genes assigned to this bin (4):
evm.TU.AsparagusV1_09.356.V1.1, evm.TU.AsparagusV1_06.101.V1.1, evm.TU.AsparagusV1_07.383.V1.1, evm.TU.AsparagusV1_08.2651.V1.1
